Organism: Homo sapiens

Predicted complexes listed under this subunit:
1. [this subunit], HNRNPLL [hu.MAP3]
2. [this subunit], HNRNPLL, ESRP2 [hu.MAP2]
3. [this subunit], HNRNPLL, FAM120B, LANCL2 [hu.MAP3]

Subunit: TBX3